Organism: Micromonospora lupini str. Lupac 08. Proteins placed by automatic annotation (unreviewed entries).

Sub-pathway: NH(3) and pyruvate from L-alanine
Step 1 of 1: alanine dehydrogenase (EC 1.4.1.1). Genes: ald (MILUP08_42615, I0L1I7)
  L-alanine + NAD(+) + H2O = pyruvate + NH4(+) + NADH + H(+) [RHEA:18405]

Pathway: L-alanine degradation via dehydrogenase pathway (amino-acid degradation) in Micromonospora lupini str. Lupac 08.
